Glycosylphosphatidylinositol-anchor biosynthesis in Micromonospora sagamiensis

Class: Glycolipid biosynthesis. Proteins placed by automatic annotation (unreviewed entries).

Other members. Genes: JD81_03888 (A0A562WJ77)
